# Ribosome - Roseimaritima multifibrata
KEGG pathway rml03010
Organism: Roseimaritima multifibrata (Prokaryotes > Bacteria > Planctomycetota > Roseimaritima)
Projected from a reference pathway through KEGG orthologs, so not all of it need apply to this organism.
Class: Genetic Information Processing > Translation

Genes
FF011L_10930: hypothetical protein [K02945]
rpsA_1 (FF011L_19710): 30S ribosomal protein S1 [K02945]
rpsB (FF011L_35520): 30S ribosomal protein S2 [K02967]
rpsC (FF011L_17060): 30S ribosomal protein S3 [K02982]
rpsD (FF011L_36070): 30S ribosomal protein S4 [K02986]
rpsE (FF011L_16960): 30S ribosomal protein S5 [K02988]
rpsF (FF011L_14260): 30S ribosomal protein S6 [K02990]
rpsG (FF011L_43400): 30S ribosomal protein S7 [K02992]
rpsH (FF011L_16990): 30S ribosomal protein S8 [K02994]
rpsI (FF011L_13100): 30S ribosomal protein S9 [K02996]
rpsJ (FF011L_17130): 30S ribosomal protein S10 [K02946]
rpsK (FF011L_39430): 30S ribosomal protein S11 [K02948]
rpsL (FF011L_43410): 30S ribosomal protein S12 [K02950]
rpsM (FF011L_39420): 30S ribosomal protein S13 [K02952]
rpsO (FF011L_09890): 30S ribosomal protein S15 [K02956]
rpsP (FF011L_44170): 30S ribosomal protein S16 [K02959]
rpsQ (FF011L_17030): 30S ribosomal protein S17 [K02961]
rpsR (FF011L_14160): 30S ribosomal protein S18 [K02963]
rpsS (FF011L_17080): 30S ribosomal protein S19 [K02965]
rpsT (FF011L_52310): 30S ribosomal protein S20 [K02968]
rpsU (FF011L_21530): 30S ribosomal protein S21 [K02970]
rplA (FF011L_13330): 50S ribosomal protein L1 [K02863]
rplB (FF011L_17090): 50S ribosomal protein L2 [K02886]
rplC (FF011L_17120): 50S ribosomal protein L3 [K02906]
rplD (FF011L_17110): 50S ribosomal protein L4 [K02926]
rplE (FF011L_17000): 50S ribosomal protein L5 [K02931]
rplF (FF011L_16980): 50S ribosomal protein L6 [K02933]
rplL (FF011L_13310): 50S ribosomal protein L7/L12 [K02935]
rplI (FF011L_14280): 50S ribosomal protein L9 [K02939]
rplJ (FF011L_13320): 50S ribosomal protein L10 [K02864]
rplK (FF011L_13340): 50S ribosomal protein L11 [K02867]
rplM (FF011L_13110): 50S ribosomal protein L13 [K02871]
rplN (FF011L_17020): 50S ribosomal protein L14 [K02874]
rplO (FF011L_16950): 50S ribosomal protein L15 [K02876]
rplP (FF011L_17050): 50S ribosomal protein L16 [K02878]
rplQ (FF011L_39450): 50S ribosomal protein L17 [K02879]
rplR (FF011L_16970): 50S ribosomal protein L18 [K02881]
rplS (FF011L_44150): 50S ribosomal protein L19 [K02884]
rplT (FF011L_53970): 50S ribosomal protein L20 [K02887]
rplU (FF011L_20990): 50S ribosomal protein L21 [K02888]
rplV (FF011L_17070): 50S ribosomal protein L22 [K02890]
rplW (FF011L_17100): 50S ribosomal protein L23 [K02892]
rplX (FF011L_17010): 50S ribosomal protein L24 [K02895]
rplY (FF011L_14240): 50S ribosomal protein L25 [K02897]
rpmA (FF011L_36880): 50S ribosomal protein L27 [K02899]
rpmB (FF011L_17750): 50S ribosomal protein L28 [K02902]
rpmC (FF011L_17040): 50S ribosomal protein L29 [K02904]
rpmE (FF011L_49820): 50S ribosomal protein L31 [K02909]
rpmF (FF011L_44400): 50S ribosomal protein L32 [K02911]
rpmG2 (FF011L_08310): 50S ribosomal protein L33 2 [K02913]
FF011L_53980: 50S ribosomal protein L35 [K02916]
ykgO (FF011L_18590): 50S ribosomal protein L36 2 [K02919]
FF011L_41620: 16S ribosomal RNA [K01977]
